Organism: Trifolium pratense
Source: MapMan bin assignment (PLAZA 5.0)

Genes assigned to this bin (2):
- TPR.G19077
- TPR.G26868

MapMan bin: Coenzyme metabolism > NAD/NADP biosynthesis > Preiss-Handler salvage pathway > nicotinate phosphoribosyltransferase (NAPRT)
Identifier: 7.9.2.2
Parent bin: Coenzyme metabolism > NAD/NADP biosynthesis > Preiss-Handler salvage pathway
